Carbohydrate-active enzymes of one genome, by CAZy family (locus or protein name [GenBank protein]).
Glycoside Hydrolases (GH) in 94 proteins; GlycosylTransferases (GT) in 214 proteins; Polysaccharide Lyases (PL) in 1 proteins; Carbohydrate Esterases (CE) in 2 proteins; Auxiliary Activitys (AA) in 1 proteins; Carbohydrate-Binding Modules (CBM) in 37 proteins

GH1 (2): ABFV05_004911 [XDB51295.1]; ABFV05_008462 [XDB54846.1]
GH1+GH1 (2): ABFV05_004951 [XDB51335.1]; ABFV05_009671 [XDB56055.1]
GH1+GH1+GH1+GH1 (1): ABFV05_001405 [XDB47789.1]
GH2 (3): ABFV05_018124 [XDB64508.1]; ABFV05_018125 (fragment) [XDB64509.1]; ABFV05_004841 [XDB51225.1]
GH13 (2): ABFV05_019575 [XDB65959.1]; ABFV05_008779 [XDB55163.1]
GH13+GH13 (1): ABFV05_002270 [XDB48654.1]
GH13+GH133 (1): ABFV05_002250 [XDB48634.1]
GH18 (3): ABFV05_002332 [XDB48716.1]; ABFV05_011912 (fragment) [XDB58296.1]; ABFV05_002336 [XDB48720.1]
GH18+CBM14 (2): ABFV05_002335 [XDB48719.1]; ABFV05_002333 [XDB48717.1]
GH20 (4): ABFV05_008428 [XDB54812.1]; ABFV05_015357 [XDB61741.1]; ABFV05_015358 [XDB61742.1]; ABFV05_015089 (fragment) [XDB61473.1]
GH22 (15): ABFV05_016291 [XDB62675.1]; ABFV05_003900 [XDB50284.1]; ABFV05_003899 [XDB50283.1]; ABFV05_003895 [XDB50279.1]; ABFV05_014338 [XDB60722.1]; ABFV05_003896 [XDB50280.1]; ABFV05_003825 [XDB50209.1]; ABFV05_003903 [XDB50287.1]; ABFV05_003898 [XDB50282.1]; ABFV05_015022 [XDB61406.1]; ABFV05_020448 [XDB66832.1]; ABFV05_003902 [XDB50286.1]; ABFV05_003901 [XDB50285.1]; ABFV05_009943 [XDB56327.1]; ABFV05_003897 [XDB50281.1]
GH23 (1): ABFV05_008618 [XDB55002.1]
GH27 (2): ABFV05_019908 [XDB66292.1]; ABFV05_004634 [XDB51018.1]
GH29 (2): ABFV05_000929 [XDB47313.1]; ABFV05_007494 [XDB53878.1]
GH30 (1): ABFV05_002632 [XDB49016.1]
GH31 (3): ABFV05_008097 [XDB54481.1]; ABFV05_015150 [XDB61534.1]; ABFV05_019557 [XDB65941.1]
GH31+GH31 (3): ABFV05_000475 [XDB46859.1]; ABFV05_003067 [XDB49451.1]; ABFV05_003068 [XDB49452.1]
GH33 (4): ABFV05_001764 [XDB48148.1]; ABFV05_011326 [XDB57710.1]; ABFV05_001681 [XDB48065.1]; ABFV05_017059 [XDB63443.1]
GH35 (3): ABFV05_016241 [XDB62625.1]; ABFV05_001183 [XDB47567.1]; ABFV05_011004 [XDB57388.1]
GH35+GH35 (1): ABFV05_011005 (fragment) [XDB57389.1]
GH37 (1): ABFV05_011728 [XDB58112.1]
GH38 (11): ABFV05_005234 [XDB51618.1]; ABFV05_015784 [XDB62168.1]; ABFV05_005193 (fragment) [XDB51577.1]; ABFV05_005237 [XDB51621.1]; ABFV05_005192 (fragment) [XDB51576.1]; ABFV05_006216 [XDB52600.1]; ABFV05_005236 [XDB51620.1]; ABFV05_015897 [XDB62281.1]; ABFV05_005321 [XDB51705.1]; ABFV05_005238 [XDB51622.1]; ABFV05_005235 [XDB51619.1]
GH47 (8): ABFV05_002394 [XDB48778.1]; ABFV05_000953 [XDB47337.1]; ABFV05_009423 [XDB55807.1]; ABFV05_012410 [XDB58794.1]; ABFV05_010317 [XDB56701.1]; ABFV05_007254 [XDB53638.1]; ABFV05_016353 [XDB62737.1]; ABFV05_009421 [XDB55805.1]
GH56 (3): ABFV05_016511 [XDB62895.1]; ABFV05_003191 [XDB49575.1]; ABFV05_003194 [XDB49578.1]
GH56+GH56 (1): ABFV05_016512 [XDB62896.1]
GH59 (1): ABFV05_007706 [XDB54090.1]
GH63 (1): ABFV05_008667 [XDB55051.1]
GH65 (1): ABFV05_019863 [XDB66247.1]
GH79 (2): ABFV05_018617 [XDB65001.1]; ABFV05_005169 [XDB51553.1]
GH84 (1): ABFV05_018578 [XDB64962.1]
GH85 (1): ABFV05_015159 [XDB61543.1]
GH89 (1): ABFV05_014928 [XDB61312.1]
GH99 (2): ABFV05_007362 [XDB53746.1]; ABFV05_001822 [XDB48206.1]
GH116 (1): ABFV05_006782 [XDB53166.1]
GHnc (1): ABFV05_019826 [XDB66210.1]
GT1 (11): ABFV05_005064 [XDB51448.1]; ABFV05_005062 [XDB51446.1]; ABFV05_005060 (fragment) [XDB51444.1]; ABFV05_005063 [XDB51447.1]; ABFV05_020001 (fragment) [XDB66385.1]; ABFV05_015532 [XDB61916.1]; ABFV05_004783 [XDB51167.1]; ABFV05_005065 [XDB51449.1]; ABFV05_002239 [XDB48623.1]; ABFV05_001758 [XDB48142.1]; ABFV05_015533 [XDB61917.1]
GT1+GT1 (2): ABFV05_005059 (fragment) [XDB51443.1]; ABFV05_005057 (fragment) [XDB51441.1]
GT1+GT1+GT1 (1): ABFV05_005061 (fragment) [XDB51445.1]
GT1+GT1+GT1+GT1 (1): ABFV05_005058 [XDB51442.1]
GT2 (7): ABFV05_015078 [XDB61462.1]; ABFV05_013408 [XDB59792.1]; ABFV05_013973 [XDB60357.1]; ABFV05_010496 [XDB56880.1]; ABFV05_010819 [XDB57203.1]; ABFV05_010818 [XDB57202.1]; ABFV05_009684 [XDB56068.1]
GT3 (2): ABFV05_013872 [XDB60256.1]; ABFV05_004282 [XDB50666.1]
GT4 (5): ABFV05_001416 [XDB47800.1]; ABFV05_012911 [XDB59295.1]; ABFV05_009706 [XDB56090.1]; ABFV05_020739 [XDB67123.1]; ABFV05_006840 [XDB53224.1]
GT6 (4): ABFV05_009333 [XDB55717.1]; ABFV05_009359 [XDB55743.1]; ABFV05_019299 (fragment) [XDB65683.1]; ABFV05_009336 [XDB55720.1]
GT6+GT6+GT6 (1): ABFV05_009155 (fragment) [XDB55539.1]
GT7 (12): ABFV05_004529 [XDB50913.1]; ABFV05_019856 [XDB66240.1]; ABFV05_005840 [XDB52224.1]; ABFV05_017444 [XDB63828.1]; ABFV05_000214 [XDB46598.1]; ABFV05_001921 [XDB48305.1]; ABFV05_019176 [XDB65560.1]; ABFV05_013967 (fragment) [XDB60351.1]; ABFV05_002800 [XDB49184.1]; ABFV05_010483 [XDB56867.1]; ABFV05_018762 [XDB65146.1]; ABFV05_006926 [XDB53310.1]
GT8 (7): ABFV05_003871 [XDB50255.1]; ABFV05_016370 [XDB62754.1]; ABFV05_016460 [XDB62844.1]; ABFV05_020846 [XDB67230.1]; ABFV05_004142 [XDB50526.1]; ABFV05_000311 [XDB46695.1]; ABFV05_000557 [XDB46941.1]
GT8+GT49 (2): ABFV05_011212 [XDB57596.1]; ABFV05_004174 [XDB50558.1]
GT10 (6): ABFV05_007361 [XDB53745.1]; ABFV05_009416 [XDB55800.1]; ABFV05_006040 [XDB52424.1]; ABFV05_011834 [XDB58218.1]; ABFV05_018827 [XDB65211.1]; ABFV05_019077 [XDB65461.1]
GT11 (1): ABFV05_013862 (fragment) [XDB60246.1]
GT11+GT11 (1): ABFV05_013859 [XDB60243.1]
GT12 (2): ABFV05_014762 [XDB61146.1]; ABFV05_003962 [XDB50346.1]
GT13 (2): ABFV05_001960 [XDB48344.1]; ABFV05_005827 [XDB52211.1]
GT14 (7): ABFV05_008529 [XDB54913.1]; ABFV05_010202 [XDB56586.1]; ABFV05_014739 [XDB61123.1]; ABFV05_008019 [XDB54403.1]; ABFV05_016769 [XDB63153.1]; ABFV05_006743 (fragment) [XDB53127.1]; ABFV05_017923 [XDB64307.1]
GT16 (1): ABFV05_008076 [XDB54460.1]
GT17 (1): ABFV05_004596 [XDB50980.1]
GT18 (3): ABFV05_016364 (fragment) [XDB62748.1]; ABFV05_015181 [XDB61565.1]; ABFV05_001394 [XDB47778.1]
GT21 (1): ABFV05_007098 [XDB53482.1]
GT22 (4): ABFV05_011801 [XDB58185.1]; ABFV05_004703 [XDB51087.1]; ABFV05_007991 [XDB54375.1]; ABFV05_000303 [XDB46687.1]
GT23 (1): ABFV05_007846 [XDB54230.1]
GT24 (2): ABFV05_001649 [XDB48033.1]; ABFV05_009530 [XDB55914.1]
GT25 (3): ABFV05_006402 [XDB52786.1]; ABFV05_012407 [XDB58791.1]; ABFV05_009263 [XDB55647.1]
GT27 (3): ABFV05_001448 [XDB47832.1]; ABFV05_004499 [XDB50883.1]; ABFV05_002906 [XDB49290.1]
GT27+CBM13 (15): ABFV05_009001 [XDB55385.1]; ABFV05_005458 [XDB51842.1]; ABFV05_017426 [XDB63810.1]; ABFV05_006526 [XDB52910.1]; ABFV05_018134 [XDB64518.1]; ABFV05_007821 [XDB54205.1]; ABFV05_002905 [XDB49289.1]; ABFV05_001443 [XDB47827.1]; ABFV05_003763 [XDB50147.1]; ABFV05_000794 [XDB47178.1]; ABFV05_012930 [XDB59314.1]; ABFV05_006525 [XDB52909.1]; ABFV05_006837 [XDB53221.1]; ABFV05_019238 [XDB65622.1]; ABFV05_001487 [XDB47871.1]
GT27+CBMnc (1): ABFV05_011638 [XDB58022.1]
GT29 (18): ABFV05_008861 [XDB55245.1]; ABFV05_010869 (fragment) [XDB57253.1]; ABFV05_017565 [XDB63949.1]; ABFV05_013098 [XDB59482.1]; ABFV05_005340 [XDB51724.1]; ABFV05_002135 [XDB48519.1]; ABFV05_002134 [XDB48518.1]; ABFV05_008912 [XDB55296.1]; ABFV05_020615 (fragment) [XDB66999.1]; ABFV05_017615 [XDB63999.1]; ABFV05_015187 [XDB61571.1]; ABFV05_019448 [XDB65832.1]; ABFV05_009924 [XDB56308.1]; ABFV05_000344 [XDB46728.1]; ABFV05_015188 [XDB61572.1]; ABFV05_000131 [XDB46515.1]; ABFV05_001916 [XDB48300.1]; ABFV05_004277 [XDB50661.1]
GT29+GT29 (1): ABFV05_009248 [XDB55632.1]
GT31 (21): ABFV05_017319 [XDB63703.1]; ABFV05_012956 (fragment) [XDB59340.1]; ABFV05_000662 [XDB47046.1]; ABFV05_013354 [XDB59738.1]; ABFV05_000529 [XDB46913.1]; ABFV05_013673 [XDB60057.1]; ABFV05_006406 [XDB52790.1]; ABFV05_019202 [XDB65586.1]; ABFV05_020096 (fragment) [XDB66480.1]; ABFV05_002832 (fragment) [XDB49216.1]; ABFV05_007147 [XDB53531.1]; ABFV05_003526 [XDB49910.1]; ABFV05_015101 [XDB61485.1]; ABFV05_008950 [XDB55334.1]; ABFV05_004219 [XDB50603.1]; ABFV05_009661 [XDB56045.1]; ABFV05_012274 [XDB58658.1]; ABFV05_012863 [XDB59247.1]; ABFV05_000482 [XDB46866.1]; ABFV05_001495 [XDB47879.1]; ABFV05_018322 [XDB64706.1]
GT31+GT7 (4): ABFV05_002913 [XDB49297.1]; ABFV05_015680 [XDB62064.1]; ABFV05_005918 [XDB52302.1]; ABFV05_001170 [XDB47554.1]
GT32 (2): ABFV05_000615 [XDB46999.1]; ABFV05_004650 [XDB51034.1]
GT33 (1): ABFV05_017860 [XDB64244.1]
GT35 (2): ABFV05_010012 [XDB56396.1]; ABFV05_019629 (fragment) [XDB66013.1]
GT41 (1): ABFV05_020387 [XDB66771.1]
GT43 (4): ABFV05_011003 [XDB57387.1]; ABFV05_000413 (fragment) [XDB46797.1]; ABFV05_010990 [XDB57374.1]; ABFV05_019556 [XDB65940.1]
GT47+GT64 (4): ABFV05_006559 [XDB52943.1]; ABFV05_011225 [XDB57609.1]; ABFV05_000961 [XDB47345.1]; ABFV05_010670 [XDB57054.1]
GT49 (1): ABFV05_019700 [XDB66084.1]
GT50 (1): ABFV05_002757 [XDB49141.1]
GT54 (3): ABFV05_012508 [XDB58892.1]; ABFV05_002865 (fragment) [XDB49249.1]; ABFV05_013013 [XDB59397.1]
GT54+CBM94 (3): ABFV05_008612 [XDB54996.1]; ABFV05_012503 [XDB58887.1]; ABFV05_003638 [XDB50022.1]
GT57 (2): ABFV05_002081 [XDB48465.1]; ABFV05_019311 [XDB65695.1]
GT58 (1): ABFV05_000381 [XDB46765.1]
GT59 (1): ABFV05_004222 [XDB50606.1]
GT61 (2): ABFV05_016387 [XDB62771.1]; ABFV05_016304 [XDB62688.1]
GT64 (1): ABFV05_002262 [XDB48646.1]
GT65 (1): ABFV05_010263 [XDB56647.1]
GT66 (2): ABFV05_019428 [XDB65812.1]; ABFV05_016230 [XDB62614.1]
GT68 (1): ABFV05_000720 [XDB47104.1]
GT76 (1): ABFV05_000981 [XDB47365.1]
GT90 (1): ABFV05_000217 [XDB46601.1]
GT98 (4): ABFV05_003343 [XDB49727.1]; ABFV05_013457 [XDB59841.1]; ABFV05_010576 [XDB56960.1]; ABFV05_003342 [XDB49726.1]
GT105 (4): ABFV05_004237 [XDB50621.1]; ABFV05_003643 [XDB50027.1]; ABFV05_009509 [XDB55893.1]; ABFV05_003631 [XDB50015.1]
GT109 (1): ABFV05_007045 [XDB53429.1]
GT110 (1): ABFV05_003940 [XDB50324.1]
GT117 (1): ABFV05_007912 [XDB54296.1]
GTnc (5): ABFV05_000569 [XDB46953.1]; ABFV05_011819 [XDB58203.1]; ABFV05_009500 [XDB55884.1]; ABFV05_012144 [XDB58528.1]; ABFV05_018196 [XDB64580.1]
PLnc (1): ABFV05_007277 [XDB53661.1]
CE9 (1): ABFV05_017788 [XDB64172.1]
CE20 (1): ABFV05_019413 [XDB65797.1]
AA3 (1): ABFV05_016446 [XDB62830.1]
CBM20 (2): ABFV05_007503 [XDB53887.1]; ABFV05_005131 [XDB51515.1]
CBM21 (7): ABFV05_016747 [XDB63131.1]; ABFV05_008370 [XDB54754.1]; ABFV05_010175 [XDB56559.1]; ABFV05_003367 [XDB49751.1]; ABFV05_018693 [XDB65077.1]; ABFV05_020486 (fragment) [XDB66870.1]; ABFV05_018848 [XDB65232.1]
CBM48 (2): ABFV05_002427 [XDB48811.1]; ABFV05_012820 [XDB59204.1]
CBM48+GH13 (1): ABFV05_000094 [XDB46478.1]
CBM50 (2): ABFV05_002503 [XDB48887.1]; ABFV05_007974 [XDB54358.1]
CBM57 (1): ABFV05_012750 [XDB59134.1]
CBMnc (1): ABFV05_010059 [XDB56443.1]

Name of this entry: Capra hircus.